Heparan sulfate biosynthesis in Symbiodinium necroappetens

Class: Glycan metabolism. Proteins placed by automatic annotation (unreviewed entries).

Member: protein xylosyltransferase (EC 2.4.2.26). Genes: oxt (SNEC2469_LOCUS12143, A0A812RH93), Xylt1 (SNEC2469_LOCUS12739, A0A812RYS2), oxt (SNEC2469_LOCUS15815, A0A812TYL8), Xylt1 (SNEC2469_LOCUS21907, A0A812XVJ1), oxt (SNEC2469_LOCUS23810, A0A812Z0W2)
  L-seryl-[protein] + UDP-alpha-D-xylose = 3-O-(beta-D-xylosyl)-L-seryl-[protein] + UDP + H(+) [RHEA:50192]
